Amino sugar and nucleotide sugar metabolism - Leucobacter insecticola
KEGG pathway lins00520
Organism: Leucobacter insecticola (Prokaryotes > Bacteria > Actinomycetota > Leucobacter)
Projected from a reference pathway through KEGG orthologs, so not all of it need apply to this organism.
Class: Metabolism > Carbohydrate metabolism

UDP-Galf biosynthesis, UDP-Glc => UDP-Galf (module M01004, complete in this genome):
(1) UDP-glucose <=> UDP-alpha-D-galactose (R00291, EC 5.1.3.2). Catalysed by UDP-glucose 4-epimerase: galE (G7067_04555).
(2) UDP-alpha-D-galactose <=> UDP-alpha-D-galactofuranose (R00505, EC 5.4.99.9). Catalysed by UDP-galactopyranose mutase: glf (G7067_04775).

UDP-MurNAc biosynthesis, Fru-6P => UDP-MurNAc (module M00995, partly present):
(1) D-Fructose 6-phosphate => D-Glucosamine 6-phosphate. L-Glutamine + D-Fructose 6-phosphate <=> L-Glutamate + D-Glucosamine 6-phosphate (R00768, EC 2.6.1.16). Catalysed by glutamine---fructose-6-phosphate transaminase (isomerizing): glmS (G7067_06200).
(2) D-Glucosamine 6-phosphate <=> alpha-D-Glucosamine 1-phosphate. alpha-D-Glucosamine 1-phosphate <=> D-Glucosamine 6-phosphate (R02060, EC 5.4.2.10). Catalysed by phosphoglucosamine mutase: G7067_06190.
(3) alpha-D-Glucosamine 1-phosphate => N-Acetyl-alpha-D-glucosamine 1-phosphate. Reaction R05332. No gene is listed for this step.
(4) N-Acetyl-alpha-D-glucosamine 1-phosphate => UDP-N-acetyl-alpha-D-glucosamine. Reaction R00416. No gene is listed for this step.
(5) UDP-N-acetyl-alpha-D-glucosamine => UDP-N-acetyl-3-(1-carboxyvinyl)-D-glucosamine. Phosphoenolpyruvate + UDP-N-acetyl-alpha-D-glucosamine <=> UDP-N-acetyl-3-(1-carboxyvinyl)-D-glucosamine + Orthophosphate (R00660, EC 2.5.1.7). Catalysed by UDP-N-acetylglucosamine 1-carboxyvinyltransferase: murA (G7067_10295).
(6) UDP-N-acetyl-3-(1-carboxyvinyl)-D-glucosamine => UDP-N-acetylmuramate. UDP-N-acetylmuramate + NAD+ <=> UDP-N-acetyl-3-(1-carboxyvinyl)-D-glucosamine + NADH + H+ (R03191, EC 1.3.1.98). Catalysed by UDP-N-acetylmuramate dehydrogenase: G7067_04215. Alternatively: UDP-N-acetylmuramate + NADP+ <=> UDP-N-acetyl-3-(1-carboxyvinyl)-D-glucosamine + NADPH + H+ (R03192, EC 1.3.1.98). Catalysed by UDP-N-acetylmuramate dehydrogenase: G7067_04215.

UDP-Glc biosynthesis, Glc => UDP-Glc (module M00549, partly present):
(1) alpha-D-Glucose => alpha-D-Glucose 6-phosphate. ATP + alpha-D-Glucose <=> ADP + alpha-D-Glucose 6-phosphate (R01786, EC 2.7.1.2). Catalysed by glucokinase: G7067_04460.
(2) alpha-D-Glucose 6-phosphate <=> D-Glucose 1-phosphate. Reaction R00959. No gene is listed for this step.
(3) D-Glucose 1-phosphate <=> UDP-glucose. UTP + D-Glucose 1-phosphate <=> Diphosphate + UDP-glucose (R00289, EC 2.7.7.9). Catalysed by UTP--glucose-1-phosphate uridylyltransferase: G7067_00360.

GDP-Man biosynthesis, Fru-6P => GDP-Man (module M01000, partly present):
(1) D-Fructose 6-phosphate <=> D-Mannose 6-phosphate. D-Mannose 6-phosphate <=> D-Fructose 6-phosphate (R00772, EC 5.3.1.8). Catalysed by mannose-6-phosphate isomerase: manA (G7067_04795).
(2) D-Mannose 6-phosphate <=> D-Mannose 1-phosphate. Reaction R01818. No gene is listed for this step.
(3) D-Mannose 1-phosphate <=> GDP-mannose. GTP + D-Mannose 1-phosphate <=> Diphosphate + GDP-mannose (R00885, EC 2.7.7.13). Catalysed by mannose-1-phosphate guanylyltransferase: G7067_03990.

Further reactions:
* D-Glucosamine 6-phosphate => D-Fructose 6-phosphate. D-Glucosamine 6-phosphate + H2O <=> D-Fructose 6-phosphate + Ammonia (R00765, EC 3.5.99.6). Catalysed by glucosamine-6-phosphate deaminase: G7067_05155.
* UDP-N-acetyl-alpha-D-glucosamine <=> UDP-N-acetyl-D-mannosamine (R00420, EC 5.1.3.14). Catalysed by UDP-N-acetylglucosamine 2-epimerase (non-hydrolysing): wecB (G7067_04670).
* Chitin => N-Acetyl-D-glucosamine. Chitin + H2O <=> N-Acetyl-D-glucosamine + Chitin (R01206, EC 3.2.1.14). Catalysed by chitinase: G7067_07505.
* Chitin => Chitobiose. Chitin + H2O <=> Chitobiose + Chitin (R02334, EC 3.2.1.14). Catalysed by chitinase: G7067_07505.
* UDP-L-arabinose <=> UDP-L-arabinofuranose (R09009, EC 5.4.99.9). Catalysed by UDP-galactopyranose mutase: glf.

Other genes on the map:
* G7067_11825: hypothetical protein [K13014; EC 3.5.1.-]

Compounds on the reference map, across all species:
UDP-glucose; D-Glucose; UDP-N-acetyl-alpha-D-glucosamine; UDP-alpha-D-galactose; D-Fructose 6-phosphate; D-Fructose; GDP-mannose; D-Glucose 1-phosphate; CMP-N-acetylneuraminate; N-Acetyl-D-glucosamine; D-Mannose; UDP-glucuronate; D-Xylose; UDP-D-xylose; D-Glucuronate; UDP-N-acetyl-D-galactosamine; D-Arabinose; L-Arabinose; alpha-D-Glucose; N-Acetylneuraminate; D-Mannose 6-phosphate; GDP-L-fucose; D-Glucosamine; D-Galacturonate; D-Glucosamine 6-phosphate; N-Acetyl-D-glucosamine 6-phosphate; GDP-glucose; alpha-D-Galactose 1-phosphate; Chitin; ADP-glucose; CDP-glucose; UDP-D-galacturonate; D-Mannose 1-phosphate; N-Acetyl-D-mannosamine; alpha-D-Glucose 6-phosphate; Pectin; Chitosan; UDP-L-arabinose; GDP-D-mannuronate; alpha-D-Galactose; Ferricytochrome b5; Ferrocytochrome b5; L-Fucose; UDP-N-acetylmuramate; N-Acetyl-D-galactosamine; UDP-N-acetyl-D-mannosamine; CDP-4-dehydro-6-deoxy-D-glucose; GDP-4-dehydro-6-deoxy-D-mannose; UDP-apiose; Chitobiose; CDP-abequose; UDP-L-rhamnose; GDP-L-galactose; 1,4-beta-D-Xylan; Arabinan; N-Acetylmuramate; GDP-6-deoxy-D-talose; L-Fucose 1-phosphate; GDP-6-deoxy-D-mannose; N-Glycoloyl-neuraminate; CDP-3,6-dideoxy-D-glucose; CDP-3,6-dideoxy-D-mannose; CMP-N-glycoloylneuraminate; UDP-alpha-D-galactofuranose; beta-L-Arabinose 1-phosphate; 1-Phospho-alpha-D-galacturonate; UDP-4-dehydro-6-deoxy-D-glucose; N-Acetyl-D-mannosamine 6-phosphate; CDP-4-dehydro-3,6-dideoxy-D-glucose; N-Acetyl-alpha-D-glucosamine 1-phosphate; UDP-N-acetyl-2-amino-2-deoxy-D-glucuronate; UDP-2-acetamido-4-dehydro-2,6-dideoxyglucose; UDP-2-acetamido-4-amino-2,4,6-trideoxy-alpha-D-glucose; UDP-N-acetyl-3-(1-carboxyvinyl)-D-glucosamine; D-Glucuronate 1-phosphate; D-Glucosaminide; alpha-D-Glucosamine 1-phosphate; UDP-N-acetyl-D-mannosaminouronate; N-Acetylneuraminate 9-phosphate; D-Galactosamine 6-phosphate; UDP-6-sulfoquinovose; UDP-N-acetyl-D-galactosaminuronic acid; GDP-L-gulose; UDP-L-Ara4N; UDP-L-Ara4FN; UDP-L-Ara4O; Undecaprenyl phosphate alpha-L-Ara4FN; Undecaprenyl phosphate alpha-L-Ara4N; alpha-D-Arabinopyranose 1-phosphate; N-Acetylmuramic acid 6-phosphate; GDP-D-arabinopyranose; CDP-4-dehydro-3,6-dideoxy-D-glucose epimer; CDP-ascarylose; UDP-4-keto-rhamnose; N-Acetyl-alpha-D-galactosamine 1-phosphate; UDP-L-arabinofuranose; UDP-2,3-diacetamido-2,3-dideoxy-alpha-D-glucuronate; UDP-2,3-diacetamido-2,3-dideoxy-alpha-D-mannuronate; 1,6-Anhydro-N-acetyl-beta-muramate; UDP-2-acetamido-2,6-dideoxy-beta-L-arabino-hexos-4-ulose; UDP-4-amino-4,6-dideoxy-N-acetyl-beta-L-altrosamine; UDP-2,4-bis(acetamido)-2,4,6-trideoxy-beta-L-altropyranose; 2,4-Bis(acetamido)-2,4,6-trideoxy-beta-L-altropyranose; Pseudaminic acid; CMP-pseudaminic acid; UDP-N,N'-diacetylbacillosamine; UDP-2-acetamido-3-amino-2,3-dideoxy-alpha-D-glucuronate; UDP-2-acetamido-2-deoxy-alpha-D-ribo-hex-3-uluronate; N,N'-Diacetyllegionaminate; CMP-N,N'-diacetyllegionaminate; 2,4-Diacetamido-2,4,6-trideoxy-D-mannopyranose; GDP-4-amino-4,6-dideoxy-alpha-D-mannose; GDP-4-acetamido-4,6-dideoxy-alpha-D-mannose; 3-Deoxy-D-glycero-D-galacto-non-2-ulopyranosonate; N-Acetylmuramic acid alpha-1-phosphate; 3-Deoxy-D-glycero-D-galacto-non-2-ulopyranosonate 9-phosphate; CMP-3-deoxy-D-glycero-D-galacto-non-2-ulopyranosonate; alpha-D-Galactosamine 1-phosphate; UDP-N-acetyl-alpha-D-xylosamine

Modules complete in this genome:
* UDP-Galf biosynthesis, UDP-Glc => UDP-Galf (M01004)

Related pathways:
* Glycolysis / Gluconeogenesis; Pentose and glucuronate interconversions; Fructose and mannose metabolism; Galactose metabolism; Starch and sucrose metabolism; Peptidoglycan biosynthesis
